Organism: Myroides odoratus. Proteins placed by automatic annotation (unreviewed entries).

Sub-pathway: UDP from UMP (UMPK route)
Step 1 of 1: UMP kinase (EC 2.7.4.22). Genes: pyrH (NCTC11179_03312, A0A378U3D9)
  UMP + ATP = UDP + ADP [RHEA:24400]

Sub-pathway: CTP from UDP
Step 2 of 2: CTP synthase (glutamine hydrolyzing) (EC 6.3.4.2). Genes: pyrG (NCTC11179_01099, A0A378RKH1)
  UTP + L-glutamine + ATP + H2O = CTP + L-glutamate + ADP + phosphate + 2 H(+) [RHEA:26426]
  UTP + NH4(+) + ATP = CTP + ADP + phosphate + 2 H(+) [RHEA:16597]
  L-glutamine + H2O = L-glutamate + NH4(+) [RHEA:15889]

Pathway: CTP biosynthesis via de novo pathway (pyrimidine metabolism) in Myroides odoratus.
